Organism: Rhizoctonia solani AG-1 IB. Proteins placed by automatic annotation (unreviewed entries).

Sub-pathway: xanthine from guanine
Step 1 of 1: guanine deaminase (EC 3.5.4.3). Genes: guaD (RSOLAG1IB_10616, A0A0B7G1K2)
  guanine + H2O + H(+) = xanthine + NH4(+) [RHEA:14665]

Pathway: guanine degradation (purine metabolism) in Rhizoctonia solani AG-1 IB.
